Fatty acid biosynthesis in Bombus impatiens

Class: Lipid metabolism. Proteins placed by automatic annotation (unreviewed entries).

Member: 3-hydroxyacyl-[acyl-carrier-protein] dehydratase (EC 4.2.1.59); 3-oxoacyl-[acyl-carrier-protein] reductase (EC 1.1.1.100); beta-ketoacyl-[acyl-carrier-protein] synthase I (EC 2.3.1.41); enoyl-[acyl-carrier-protein] reductase (NADPH, Re-specific) (EC 1.3.1.39); enoyl-[acyl-carrier-protein] reductase (EC 1.3.1.104); oleoyl-[acyl-carrier-protein] hydrolase (EC 3.1.2.14); [acyl-carrier-protein] S-acetyltransferase (EC 2.3.1.38). Genes: LOC100742442 (A0A6P3V0J0)
  a (3R)-hydroxyacyl-[ACP] = a (2E)-enoyl-[ACP] + H2O [RHEA:13097]
  (3R)-hydroxydecanoyl-[ACP] = (2E)-decenoyl-[ACP] + H2O [RHEA:41860]
  a (3R)-hydroxyacyl-[ACP] + NADP(+) = a 3-oxoacyl-[ACP] + NADPH + H(+) [RHEA:17397]
  a fatty acyl-[ACP] + malonyl-[ACP] + H(+) = a 3-oxoacyl-[ACP] + holo-[ACP] + CO2 [RHEA:22836]
  decanoyl-[ACP] + malonyl-[ACP] + H(+) = 3-oxododecanoyl-[ACP] + holo-[ACP] + CO2 [RHEA:41868]
  tetradecanoyl-[ACP] + malonyl-[ACP] + H(+) = 3-oxohexadecanoyl-[ACP] + holo-[ACP] + CO2 [RHEA:41900]
  octanoyl-[ACP] + malonyl-[ACP] + H(+) = 3-oxodecanoyl-[ACP] + holo-[ACP] + CO2 [RHEA:41852]
  hexanoyl-[ACP] + malonyl-[ACP] + H(+) = 3-oxooctanoyl-[ACP] + holo-[ACP] + CO2 [RHEA:41836]
  dodecanoyl-[ACP] + malonyl-[ACP] + H(+) = 3-oxotetradecanoyl-[ACP] + holo-[ACP] + CO2 [RHEA:41884]
  butanoyl-[ACP] + malonyl-[ACP] + H(+) = 3-oxohexanoyl-[ACP] + holo-[ACP] + CO2 [RHEA:41820]
  a 2,3-saturated acyl-[ACP] + NADP(+) = a (2E)-enoyl-[ACP] + NADPH + H(+) [RHEA:22564]
  (3R)-hydroxyhexadecanoyl-[ACP] = (2E)-hexadecenoyl-[ACP] + H2O [RHEA:41908]
  3-oxobutanoyl-[ACP] + NADPH + H(+) = (3R)-hydroxybutanoyl-[ACP] + NADP(+) [RHEA:41804]
  (2E)-butenoyl-[ACP] + NADPH + H(+) = butanoyl-[ACP] + NADP(+) [RHEA:41812]
  (3R)-hydroxytetradecanoyl-[ACP] = (2E)-tetradecenoyl-[ACP] + H2O [RHEA:41892]
  (3R)-hydroxydodecanoyl-[ACP] = (2E)-dodecenoyl-[ACP] + H2O [RHEA:41876]
  (3R)-hydroxyhexanoyl-[ACP] = (2E)-hexenoyl-[ACP] + H2O [RHEA:41828]
  3-oxodecanoyl-[ACP] + NADPH + H(+) = (3R)-hydroxydecanoyl-[ACP] + NADP(+) [RHEA:41856]
  (3R)-hydroxyoctanoyl-[ACP] = (2E)-octenoyl-[ACP] + H2O [RHEA:41844]
  3-oxohexadecanoyl-[ACP] + NADPH + H(+) = (3R)-hydroxyhexadecanoyl-[ACP] + NADP(+) [RHEA:41904]
  3-oxooctanoyl-[ACP] + NADPH + H(+) = (3R)-hydroxyoctanoyl-[ACP] + NADP(+) [RHEA:41840]
  (3R)-hydroxybutanoyl-[ACP] = (2E)-butenoyl-[ACP] + H2O [RHEA:41808]
  3-oxohexanoyl-[ACP] + NADPH + H(+) = (3R)-hydroxyhexanoyl-[ACP] + NADP(+) [RHEA:41824]
  hexadecanoyl-[ACP] + malonyl-[ACP] + H(+) = 3-oxooctadecanoyl-[ACP] + holo-[ACP] + CO2 [RHEA:41916]
  hexadecanoyl-[ACP] + H2O = hexadecanoate + holo-[ACP] + H(+) [RHEA:41932]
  (2E)-decenoyl-[ACP] + NADPH + H(+) = decanoyl-[ACP] + NADP(+) [RHEA:41864]
  (2E)-dodecenoyl-[ACP] + NADPH + H(+) = dodecanoyl-[ACP] + NADP(+) [RHEA:41880]
  (2E)-octadecenoyl-[ACP] + NADPH + H(+) = octadecanoyl-[ACP] + NADP(+) [RHEA:41928]
  3-oxododecanoyl-[ACP] + NADPH + H(+) = (3R)-hydroxydodecanoyl-[ACP] + NADP(+) [RHEA:41872]
  (2E)-octenoyl-[ACP] + NADPH + H(+) = octanoyl-[ACP] + NADP(+) [RHEA:41848]
  (3R)-hydroxyoctadecanoyl-[ACP] = (2E)-octadecenoyl-[ACP] + H2O [RHEA:41924]
  acetyl-[ACP] + malonyl-[ACP] + H(+) = 3-oxobutanoyl-[ACP] + holo-[ACP] + CO2 [RHEA:41800]
  3-oxotetradecanoyl-[ACP] + NADPH + H(+) = (3R)-hydroxytetradecanoyl-[ACP] + NADP(+) [RHEA:41888]
  holo-[ACP] + acetyl-CoA = acetyl-[ACP] + CoA [RHEA:41788]
  3-oxooctadecanoyl-[ACP] + NADPH + H(+) = (3R)-hydroxyoctadecanoyl-[ACP] + NADP(+) [RHEA:41920]
  (2E)-hexenoyl-[ACP] + NADPH + H(+) = hexanoyl-[ACP] + NADP(+) [RHEA:41832]
  (2E)-hexadecenoyl-[ACP] + NADPH + H(+) = hexadecanoyl-[ACP] + NADP(+) [RHEA:41912]
  (2E)-tetradecenoyl-[ACP] + NADPH + H(+) = tetradecanoyl-[ACP] + NADP(+) [RHEA:41896]
  tetradecanoyl-[ACP] + H2O = tetradecanoate + holo-[ACP] + H(+) [RHEA:30123]
Member: 3-hydroxyacyl-[acyl-carrier-protein] dehydratase (EC 4.2.1.59); 3-oxoacyl-[acyl-carrier-protein] reductase (EC 1.1.1.100); beta-ketoacyl-[acyl-carrier-protein] synthase I (EC 2.3.1.41); enoyl-[acyl-carrier-protein] reductase (NADPH, Re-specific) (EC 1.3.1.39); enoyl-[acyl-carrier-protein] reductase (EC 1.3.1.104); oleoyl-[acyl-carrier-protein] hydrolase (EC 3.1.2.14); [acyl-carrier-protein] S-acetyltransferase (EC 2.3.1.38). Genes: LOC100742781 (A0A6P3DW13)
  a (3R)-hydroxyacyl-[ACP] = a (2E)-enoyl-[ACP] + H2O [RHEA:13097]
  (3R)-hydroxydecanoyl-[ACP] = (2E)-decenoyl-[ACP] + H2O [RHEA:41860]
  a (3R)-hydroxyacyl-[ACP] + NADP(+) = a 3-oxoacyl-[ACP] + NADPH + H(+) [RHEA:17397]
  a fatty acyl-[ACP] + malonyl-[ACP] + H(+) = a 3-oxoacyl-[ACP] + holo-[ACP] + CO2 [RHEA:22836]
  dodecanoyl-[ACP] + malonyl-[ACP] + H(+) = 3-oxotetradecanoyl-[ACP] + holo-[ACP] + CO2 [RHEA:41884]
  hexanoyl-[ACP] + malonyl-[ACP] + H(+) = 3-oxooctanoyl-[ACP] + holo-[ACP] + CO2 [RHEA:41836]
  octanoyl-[ACP] + malonyl-[ACP] + H(+) = 3-oxodecanoyl-[ACP] + holo-[ACP] + CO2 [RHEA:41852]
  decanoyl-[ACP] + malonyl-[ACP] + H(+) = 3-oxododecanoyl-[ACP] + holo-[ACP] + CO2 [RHEA:41868]
  tetradecanoyl-[ACP] + malonyl-[ACP] + H(+) = 3-oxohexadecanoyl-[ACP] + holo-[ACP] + CO2 [RHEA:41900]
  butanoyl-[ACP] + malonyl-[ACP] + H(+) = 3-oxohexanoyl-[ACP] + holo-[ACP] + CO2 [RHEA:41820]
  a 2,3-saturated acyl-[ACP] + NADP(+) = a (2E)-enoyl-[ACP] + NADPH + H(+) [RHEA:22564]
  (3R)-hydroxyhexadecanoyl-[ACP] = (2E)-hexadecenoyl-[ACP] + H2O [RHEA:41908]
  3-oxohexadecanoyl-[ACP] + NADPH + H(+) = (3R)-hydroxyhexadecanoyl-[ACP] + NADP(+) [RHEA:41904]
  3-oxooctanoyl-[ACP] + NADPH + H(+) = (3R)-hydroxyoctanoyl-[ACP] + NADP(+) [RHEA:41840]
  (3R)-hydroxydodecanoyl-[ACP] = (2E)-dodecenoyl-[ACP] + H2O [RHEA:41876]
  (3R)-hydroxyoctanoyl-[ACP] = (2E)-octenoyl-[ACP] + H2O [RHEA:41844]
  (2E)-butenoyl-[ACP] + NADPH + H(+) = butanoyl-[ACP] + NADP(+) [RHEA:41812]
  (3R)-hydroxytetradecanoyl-[ACP] = (2E)-tetradecenoyl-[ACP] + H2O [RHEA:41892]
  3-oxobutanoyl-[ACP] + NADPH + H(+) = (3R)-hydroxybutanoyl-[ACP] + NADP(+) [RHEA:41804]
  (3R)-hydroxybutanoyl-[ACP] = (2E)-butenoyl-[ACP] + H2O [RHEA:41808]
  3-oxohexanoyl-[ACP] + NADPH + H(+) = (3R)-hydroxyhexanoyl-[ACP] + NADP(+) [RHEA:41824]
  hexadecanoyl-[ACP] + malonyl-[ACP] + H(+) = 3-oxooctadecanoyl-[ACP] + holo-[ACP] + CO2 [RHEA:41916]
  (3R)-hydroxyhexanoyl-[ACP] = (2E)-hexenoyl-[ACP] + H2O [RHEA:41828]
  3-oxodecanoyl-[ACP] + NADPH + H(+) = (3R)-hydroxydecanoyl-[ACP] + NADP(+) [RHEA:41856]
  (2E)-octadecenoyl-[ACP] + NADPH + H(+) = octadecanoyl-[ACP] + NADP(+) [RHEA:41928]
  acetyl-[ACP] + malonyl-[ACP] + H(+) = 3-oxobutanoyl-[ACP] + holo-[ACP] + CO2 [RHEA:41800]
  3-oxotetradecanoyl-[ACP] + NADPH + H(+) = (3R)-hydroxytetradecanoyl-[ACP] + NADP(+) [RHEA:41888]
  3-oxododecanoyl-[ACP] + NADPH + H(+) = (3R)-hydroxydodecanoyl-[ACP] + NADP(+) [RHEA:41872]
  (2E)-tetradecenoyl-[ACP] + NADPH + H(+) = tetradecanoyl-[ACP] + NADP(+) [RHEA:41896]
  (2E)-decenoyl-[ACP] + NADPH + H(+) = decanoyl-[ACP] + NADP(+) [RHEA:41864]
  (2E)-dodecenoyl-[ACP] + NADPH + H(+) = dodecanoyl-[ACP] + NADP(+) [RHEA:41880]
  (2E)-octenoyl-[ACP] + NADPH + H(+) = octanoyl-[ACP] + NADP(+) [RHEA:41848]
  (3R)-hydroxyoctadecanoyl-[ACP] = (2E)-octadecenoyl-[ACP] + H2O [RHEA:41924]
  tetradecanoyl-[ACP] + H2O = tetradecanoate + holo-[ACP] + H(+) [RHEA:30123]
  holo-[ACP] + acetyl-CoA = acetyl-[ACP] + CoA [RHEA:41788]
  (2E)-hexenoyl-[ACP] + NADPH + H(+) = hexanoyl-[ACP] + NADP(+) [RHEA:41832]
  (2E)-hexadecenoyl-[ACP] + NADPH + H(+) = hexadecanoyl-[ACP] + NADP(+) [RHEA:41912]
  hexadecanoyl-[ACP] + H2O = hexadecanoate + holo-[ACP] + H(+) [RHEA:41932]
  3-oxooctadecanoyl-[ACP] + NADPH + H(+) = (3R)-hydroxyoctadecanoyl-[ACP] + NADP(+) [RHEA:41920]
Member: very-long-chain (3R)-3-hydroxyacyl-CoA dehydratase (EC 4.2.1.134). Genes: LOC100744962 (A0A6P3DU81), LOC100744206 (A0A6P3UT68)
  a very-long-chain (3R)-3-hydroxyacyl-CoA = a very-long-chain (2E)-enoyl-CoA + H2O [RHEA:45812]
